EMBL GEMs Cohnella kolymensis VKM B 2846: Exchange and demand reactions
Organism: Cohnella kolymensis VKM B 2846
175 reactions.

Boundary reactions, extracellular space, both ways: (S)-Propane-1,2-diol; D-Glucose; H2O; 2',3'-Cyclic AMP; 2',3'-Cyclic CMP; 2',3'-Cyclic GMP; 2',3'-Cyclic UMP; Meso-2,6-Diaminoheptanedioate; 2-Dehydro-D-gluconate; H+; 2-Phosphoglycolate; L-Leucine; 3'-AMP; 3'-cmp; 3'-GMP; 3 Hydroxyphenylacetic acid; 3'-UMP; 4-Hydroxybenzaldehyde; L-Alanine; Chloride; L-alanine-D-glutamate-meso-2,6-diaminoheptanedioate-D-alanine; Dextrin; L-Arabinose; L Arabinitol; 4-Aminobutanoate; Acetoacetate; Acetaldehyde; Acetate; Choline; Phosphate; R Acetoin; Ammonium; Adenine; Agmatine; D-Alanyl-D-alanine; D-Alanine; L-Glutamine; Glycine; L-Serine; L-Arginine; Allantoin; Cys-Gly; Maltose; Maltotriose; Starch n=1200 repeat units (300 repeat units amylose, 900 repeat units amylopectin, corresponds to potatoe starch); Amylose (n=300 repeat units, alpha-1,4-glc); N-Acetyl-D-glucosamine(anhydrous)N-Acetylmuramic acid; D Arabinose; Fe3+; L-Lysine; L-Phenylalanine; Potassium; L-Proline; Beta-Alanine; Methanol; R R 2 3 Butanediol; Butanesulfonate; Butyrate (n-C4:0); Benzyl alcohol; Benzoate; Calcium; 1,5-Diaminopentane; Catechol; Choline sulfate; Citrate; Magnesium; Mn2+; Co2+; Zinc; Succinate; Formate; Oxalate; CO2; L-Carnitine; Cu2+; Cu+; O2; L-Glutamate; Cytidine; Decanoate (n-C10:0); Deoxycytidine; 2-Dehydro-3-deoxy-D-gluconate; D-Lactate; Deoxyribose; D-Serine; D-Galacturonate; Ethanolamine; Ethanol; H2; Fe2+; Enterochelin; Fe-enterobactin; D-Fructose; D-Galactose; Galactitol; Reduced glutathione; D-Glucuronate; Glycerol 3-phosphate; D-Glyceraldehyde; Glycine betaine; Glycogen (n=1500 repeat units) (glc alpha 1,4/6 glc); Glycerol; Guanosine; Oxidized glutathione; Hydrogen peroxide; Guanine; Hydrogen sulfide; Hexanesulfonate; L-Histidine; 4-Hydroxyphenylacetate; Hypoxanthine; Taurine; Isobutyrate; Indole 3 acetaldehyde; L-Idonate; L-Isoleucine; Lactose; D-Malate; Maltoheptaose; D-Mannose 6-phosphate; D-Mannose; Two linked disacharide pentapeptide murein units (uncrosslinked, middle of chain); Two disacharide linked murein units, pentapeptide crosslinked tetrapeptide (A2pm->D-ala) (middle of chain); Two disacharide linked murein units, pentapeptide corsslinked tripeptide (A2pm->A2pm) (middle of chain); Three linked disacharide pentapeptide murein units (uncrosslinked, middle of chain); Three disacharide linked murein units (pentapeptide crosslinked tetrapeptide (A2pm->D-ala) tetrapeptide corsslinked tetrapeptide (A2pm->D-ala)) (middle of chain); Two disacharide linked murein units, tetrapeptide corsslinked tetrapeptide (A2pm->D-ala) (middle of chain); Three disacharide linked murein units (tetrapeptide crosslinked tetrapeptide (A2pm->D-ala) & tetrapeptide corsslinked tetrapeptide (A2pm->D-ala)) (middle of chain); Two linked disacharide pentapeptide and tetrapeptide murein units (uncrosslinked, middle of chain); Two linked disacharide tetrapeptide murein units (uncrosslinked, middle of chain); Two linked disacharide tetrapeptide and tripeptide murein units (uncrosslinked, middle of chain); Two linked disacharide pentapeptide and tripeptide murein units (uncrosslinked, middle of chain); Melibiose; L-Methionine; D-Mannitol; Molybdate; Undecaprenyl-diphospho-N-acetylmuramoyl-(N-acetylglucosamine)-L-ala-D-glu-meso-2,6-diaminopimeloyl-D-ala-D-ala; Undecaprenyl diphosphate; Methanesulfonate; NMN; Nitrite; UMP; Nitrate; Uridine; Undecaprenyl diphosphate galactose-rhamnose-mannose-abequose-acetyl; Octanoate (n-C8:0); Phthiocerol dimycocerosate A (Mtb); (R)-Pantothenate; Propionate (n-C3:0); 1-Propanol.

Boundary reactions, extracellular space, both ways: Putrescine; Pullulan (n=1200 repeat units, alpha-1,4 and alph-1,6 bounds); Pyruvate; Sulfate; L-Tryptophan; L-Tyrosine; L-Valine; Raffinose; Spermidine; Urea; D-Ribose; D-Sorbitol; Sulfite; Sucrose; L-tartrate; Thiamin; Thymidine; Toluene; Thiosulfate; Tetradecenoate (n-C14:1); Uracil; D-Xylose.

Boundary reactions, cytosol, leaves the system: Bis-molybdopterin guanine dinucleotide; Heme O; Siroheme.